Secondary metabolism > terpenoids > terpene biosynthesis > triterpenoid synthase
Tarenaya hassleriana, MapMan bin assignment (PLAZA 5.0)

Identifier: 9.1.4.3
Parent bin: Secondary metabolism > terpenoids > terpene biosynthesis

Genes assigned to this bin (12):
THA.LOC104815309 THA.LOC104818549 THA.LOC104815706 THA.LOC104808356 THA.LOC104810283 THA.LOC104808108 THA.LOC104813625 THA.LOC104799632 THA.LOC104809000 THA.LOC104808110 THA.LOC104808106 THA.LOC104812339
